DTMP biosynthesis via salvage pathway in Phyllobacterium phragmitis

Class: Pyrimidine metabolism. Proteins placed by automatic annotation (unreviewed entries).

Sub-pathway: dTMP from thymine
Step 1 of 2: thymidine phosphorylase (EC 2.4.2.4); pyrimidine-nucleoside phosphorylase (EC 2.4.2.2). Genes: deoA (C5748_11380, A0A2S9ISF5)
  thymidine + phosphate = 2-deoxy-alpha-D-ribose 1-phosphate + thymine [RHEA:16037]
